# Hypertrophic cardiomyopathy - Mustela putorius furo (domestic ferret)
KEGG pathway mpuf05410
Organism: Mustela putorius furo (domestic ferret) (Eukaryotes > Animals > Mammals > Carnivora)
Genes are placed on KEGG's reference pathway by orthology. The organism may not use every step.
Class: Human Diseases > Cardiovascular disease

Hypertrophic cardiomyopathy (HCM) is a primary myocardial disorder with an autosomal dominant pattern of inheritance that is characterized by hypertrophy of the left ventricles with histological features of myocyte hypertrophy, myfibrillar disarray, and interstitial fibrosis. HCM is one of the most common inherited cardiac disorders, with a prevalence in young adults of 1 in 500. Hundreds of mutations in the genes that encode protein constituents of the sarcomere have been identified in HCM. These mutations increase the Ca2+ sensitivity of cardiac myofilaments. Increased myofilament Ca2+ sensitivity is expected to increase the ATP utilization by actomyosin at submaximal Ca2+ concentrations, which might cause an imbalance in energy supply and demand in the heart under severe stress. The inefficient use of ATP suggests that an inability to maintain normal ATP levels could be the central abnormality. This theory might be supported by the discovery of the role of a mutant PRKAG2 gene in HCM, which in active form acts as a central sensing mechanism protecting cells from depletion of ATP supplies. The increase in the myfilament Ca2+ sensitivity well account for the diastolic dysfunction of model animals as well as human patients of HCM. It has been widely proposed that left ventricular hypertrophy is not a primary manifestation but develops as compensatory response to sarcomere dysfunction.

Interactions and regulation (reference wiring, genes placed by orthology):
* Key: -> activation, -| inhibition, => induced expression, =| repressed expression, --- binding, -+- dissociation, ..> indirect effect, -/- lost interaction, ... state change.
* LAMA1/LAMA2 --- DAG1
* DAG1 --- DAG1
* DAG1 --- DMD
* DMD --- ACTG1/ACTB
* ITGB1 group (ITGB1, ITGB3, ITGB4, ITGB5, ITGB6, ITGB7, ITGB8) --- ACTG1/ACTB
* SSPN --- the complex of SGCD + SGCG/SGCZ + SGCB + SGCA/SGCE
* DTNA --- the complex of SNTA1/SNTB1/SNTB2 + NOS1 + DMD
* CAV3 --- NOS1
* TNNC1 --- TNNI3; TNNT2
* TNNT2 --- TNNI3; TPM1 group (TPM1, TPM2, TPM3, TPM4)
* TNNI3 --- ACTC1
* ACTC1 --- TPM1 group; MYH6/101673577 [MYH6_7]
* MYH6/101673577 [MYH6_7] --- MYL3; MYL2
* MYBPC3 --- MYH6/101673577 [MYH6_7]

Genes:
* 101676879: angiotensin-converting enzyme-like [K01283; EC 3.4.15.1]
* 101677359: angiotensin-converting enzyme-like [K01283; EC 3.4.15.1]
* ACE (101677640): angiotensin-converting enzyme [K01283; EC 3.4.15.1]
* TNF (101687148): tumor necrosis factor isoform X1 [K03156]
* CACNA1C (101679746): voltage-dependent L-type calcium channel subunit alpha-1C isoform X10 [K04850]
* CACNA1D (101669870): voltage-dependent L-type calcium channel subunit alpha-1D isoform X1 [K04851]
* CACNA1F (101689134): voltage-dependent L-type calcium channel subunit alpha-1F isoform X1 [K04853]
* CACNA1S (101688476): voltage-dependent L-type calcium channel subunit alpha-1S isoform X1 [K04857]
* CACNA2D1 (101678500): voltage-dependent calcium channel subunit alpha-2/delta-1 isoform X1 [K04858]
* CACNA2D2 (101681641): voltage-dependent calcium channel subunit alpha-2/delta-2 isoform X1 [K04859]
* CACNA2D3 (101675438): voltage-dependent calcium channel subunit alpha-2/delta-3 [K04860]
* CACNA2D4 (101678949): voltage-dependent calcium channel subunit alpha-2/delta-4 [K04861]
* CACNB1 (101677145): voltage-dependent L-type calcium channel subunit beta-1 isoform X1 [K04862]
* CACNB2 (101674245): voltage-dependent L-type calcium channel subunit beta-2 isoform X1 [K04863]
* CACNB3 (101675014): voltage-dependent L-type calcium channel subunit beta-3 isoform X1 [K04864]
* CACNB4 (101673997): voltage-dependent L-type calcium channel subunit beta-4 isoform X1 [K04865]
* CACNG1 (101681317): voltage-dependent calcium channel gamma-1 subunit [K04866]
* CACNG2 (101693507): voltage-dependent calcium channel gamma-2 subunit [K04867]
* CACNG3 (101675211): voltage-dependent calcium channel gamma-3 subunit [K04868]
* CACNG4 (101681593): voltage-dependent calcium channel gamma-4 subunit [K04869]
* CACNG5 (101680034): voltage-dependent calcium channel gamma-5 subunit [K04870]
* CACNG6 (101689811): voltage-dependent calcium channel gamma-6 subunit [K04871]
* CACNG7 (101672035): voltage-dependent calcium channel gamma-7 subunit [K04872]
* CACNG8 (101689510): voltage-dependent calcium channel gamma-8 subunit [K04873]
* RYR2 (101677570): ryanodine receptor 2 isoform X1 [K04962]
* IL6 (101671465): interleukin-6 [K05405]
* IGF1 (101680922): insulin-like growth factor I isoform X1 [K05459]
* LAMA1 (101673993): laminin subunit alpha-1 [K05637]
* LAMA2 (101687362): laminin subunit alpha-2 [K05637]
* ACTG1 (101679540): actin, cytoplasmic 2 [K05692]
* ACTB (101686268): actin, cytoplasmic 1 [K05692]
* ITGB1 (101685180): integrin beta-1 isoform X1 [K05719]
* SLC8A3 (101680809): sodium/calcium exchanger 3 isoform X1 [K05849]
* SLC8A2 (101687861): sodium/calcium exchanger 2 [K05849]
* SLC8A1 (101693907): sodium/calcium exchanger 1 isoform X1 [K05849]
* ATP2A3 (101674156): sarcoplasmic/endoplasmic reticulum calcium ATPase 3 isoform X1 [K05853; EC 7.2.2.10]
* ATP2A1 (101688541): sarcoplasmic/endoplasmic reticulum calcium ATPase 1 isoform X1 [K05853; EC 7.2.2.10]
* ATP2A2 (101690442): sarcoplasmic/endoplasmic reticulum calcium ATPase 2 [K05853; EC 7.2.2.10]
* TNNC1 (101680196): troponin C, slow skeletal and cardiac muscles [K05865]
* DAG1 (101677695): dystroglycan [K06265]
* ITGA2B (101678224): integrin alpha-IIb isoform X2 [K06476]
* ITGA1 (101677795): integrin alpha-1 isoform X1 [K06480]
* ITGA2 (101676920): integrin alpha-2 isoform X1 [K06481]
* ITGA3 (101684180): integrin alpha-3 isoform X1 [K06482]
* ITGA4 (101681396): integrin alpha-4 [K06483]
* ITGA5 (101686447): integrin alpha-5 [K06484]
* ITGA6 (101682530): integrin alpha-6 isoform X1 [K06485]
* ITGAV (101681626): integrin alpha-V [K06487]
* 101690880: LOW QUALITY PROTEIN: integrin alpha-V-like [K06487]
* ITGB3 (101683751): integrin beta-3 [K06493]
* ITGB4 (101675802): integrin beta-4 isoform X1 [K06525]
* ITGA7 (101692696): integrin alpha-7 isoform X2 [K06583]
* ITGA8 (101692829): integrin alpha-8 [K06584]
* ITGA9 (101669936): integrin alpha-9 [K06585]
* ITGA10 (101686096): integrin alpha-10 isoform X4 [K06586]
* ITGA11 (101672159): integrin alpha-11 [K06587]
* ITGB5 (101671893): integrin beta-5 [K06588]
* ITGB6 (101690894): integrin beta-6 isoform X1 [K06589]
* ITGB7 (101685685): integrin beta-7 [K06590]
* ITGB8 (101675667): integrin beta-8 isoform X1 [K06591]
* PRKAA2 (101675498): 5'-AMP-activated protein kinase catalytic subunit alpha-2 isoform X1 [K07198; EC 2.7.11.31]
* PRKAA1 (101693231): 5'-AMP-activated protein kinase catalytic subunit alpha-1 isoform X1 [K07198; EC 2.7.11.31]
* PRKAB1 (101674804): 5'-AMP-activated protein kinase subunit beta-1 [K07199]
* PRKAB2 (101675924): 5'-AMP-activated protein kinase subunit beta-2 isoform X1 [K07199]
* PRKAG1 (101671232): 5'-AMP-activated protein kinase subunit gamma-1 isoform X1 [K07200]
* PRKAG2 (101687186): 5'-AMP-activated protein kinase subunit gamma-2 [K07200]
* PRKAG3 (101690678): 5'-AMP-activated protein kinase subunit gamma-3 isoform X1 [K07200]
* DES (101682328): desmin [K07610]
* TPM3 (101681825): tropomyosin alpha-3 chain [K09290]
* AGT (101675397): angiotensinogen [K09821]
* MYL2 (101670913): myosin regulatory light chain 2, ventricular/cardiac muscle isoform [K10351]
* DMD (101672364): dystrophin [K10366]
* TPM1 (101686383): tropomyosin alpha-1 chain isoform X1 [K10373]
* TPM2 (101678214): tropomyosin beta chain isoform X1 [K10374]
* TPM4 (101688400): tropomyosin alpha-4 chain isoform X1 [K10375]
* TNNI3 (106003394): troponin I, cardiac muscle [K12044]
* TNNT2 (101690457): troponin T, cardiac muscle isoform X1 [K12045]
* ACTC1 (101684977): actin, alpha cardiac muscle 1 [K12314]
* SGCD (101684263): delta-sarcoglycan isoform X1 [K12563]
* SGCG (101676694): gamma-sarcoglycan isoform X1 [K12564]
* SGCA (101686508): alpha-sarcoglycan isoform X1 [K12565]
* SGCB (101676646): beta-sarcoglycan [K12566]
* TTN (101687481): titin [K12567; EC 2.7.11.1]
* MYBPC3 (101690976): myosin-binding protein C, cardiac-type [K12568]
* EMD (101689231): emerin [K12569]
* LMNA (101685893): lamin [K12641]
* MYL3 (101686212): myosin light chain 3 [K12749]
* CAV3 (101684840): caveolin-3 [K12959]
* NOS1 (101692439): nitric oxide synthase, brain isoform X1 [K13240; EC 1.14.13.39]
* TGFB1 (101670127): transforming growth factor beta-1 isoform X1 [K13375]
* TGFB2 (101677182): transforming growth factor beta-2 isoform X1 [K13376]
* TGFB3 (101678400): transforming growth factor beta-3 [K13377]
* EDN1 (101687894): endothelin-1 [K16366]
* 101673577: myosin-7 [K17751]
* MYH6 (101673860): myosin-6 [K17751]
* SSPN (101683259): sarcospan isoform X1 [K22194]
* SNTA1 (101685154): alpha-1-syntrophin [K24063]
* SNTB1 (101676330): beta-1-syntrophin [K24064]
* SNTB2 (101676859): beta-2-syntrophin [K24064]
* SNTB1 (106003342): beta-1-syntrophin [K24064]
* DTNA (101674122): dystrobrevin alpha isoform X1 [K26998]
* SGCE (101689363): epsilon-sarcoglycan isoform X1 [K27061]
* SGCZ (101671937): zeta-sarcoglycan isoform X1 [K27062]
